A KEGG organism pathway
Organism: Aneurinibacillus thermoaerophilus (Prokaryotes > Bacteria > Bacilli > Aneurinibacillus)
Genes are placed on KEGG's reference pathway by orthology. The organism may not use every step.

[Genes]
icd (K3F53_04150): NADP-dependent isocitrate dehydrogenase [K00031; EC 1.1.1.42]
K3F53_07805: alanine--glyoxylate aminotransferase family protein [K00830; EC 2.6.1.44, 2.6.1.45, 2.6.1.51]
K3F53_12220: hydroxymethylglutaryl-CoA lyase [K01640; EC 4.1.3.4]
K3F53_09685: CoA transferase [K01796; EC 5.1.99.4]
K3F53_05730: long-chain fatty acid--CoA ligase [K01897; EC 6.2.1.3]
K3F53_08080: fatty acid--CoA ligase family protein [K01897; EC 6.2.1.3]
K3F53_14250: fatty acid--CoA ligase family protein [K01897; EC 6.2.1.3]
K3F53_03400: superoxide dismutase [K04564; EC 1.15.1.1]
K3F53_12390: superoxide dismutase [K04564; EC 1.15.1.1]
K3F53_15445: superoxide dismutase [K04564; EC 1.15.1.1]

This pathway is Peroxisome - Aneurinibacillus thermoaerophilus.
KEGG pathway athe04146
Class: Cellular Processes > Transport and catabolism
